Organism: Oryza sativa ssp. indica
Source: MapMan bin assignment (PLAZA 5.0)

Bifunctional kinase and ribonuclease (1):
OsR498G0714268500.01

Transcription factor (2):
OsR498G0714848100.01, OsR498G0612970100.01

Regulatory mediator (11):
OsR498G1221888700.01, OsR498G0101665900.01, OsR498G1120444100.01, OsR498G0713424800.01, OsR498G1120445100.01, OsR498G1019048600.01, OsR498G0713415100.01, OsR498G0713423300.01, OsR498G1120444500.01, OsR498G0100392200.01, OsR498G0612703800.01

MapMan bin: Multi-process regulation > UPR (Unfolded Protein Response) signalling > IRE1-bZIP60 pathway
Identifier: 27.11.1
Parent bin: Multi-process regulation > UPR (Unfolded Protein Response) signalling
Child terms with annotated genes: Multi-process regulation > UPR (Unfolded Protein Response) signalling > IRE1-bZIP60 pathway > bifunctional protein kinase and ribonuclease (IRE1) (1); Multi-process regulation > UPR (Unfolded Protein Response) signalling > IRE1-bZIP60 pathway > transcription factor (bZIP60) (2); Multi-process regulation > UPR (Unfolded Protein Response) signalling > IRE1-bZIP60 pathway > regulatory mediator (SVB) (11)
